D-ribose degradation in Mandrillus leucophaeus

Class: Carbohydrate metabolism. Proteins placed by automatic annotation (unreviewed entries).

Sub-pathway: D-ribose 5-phosphate from beta-D-ribopyranose
Step 2 of 2: ribokinase (EC 2.7.1.15). Genes: RBKS (A0A2K5Z8A3)
  D-ribose + ATP = D-ribose 5-phosphate + ADP + H(+) [RHEA:13697]
